Coenzyme A biosynthesis in Flavobacterium sinopsychrotolerans

Class: Cofactor biosynthesis. Proteins placed by automatic annotation (unreviewed entries).

Sub-pathway: CoA from (R)-pantothenate
Step 1 of 5: pantothenate kinase (EC 2.7.1.33). Genes: coaX (SAMN04487942_3023, A0A1H8QKK1)
  (R)-pantothenate + ATP = (R)-4'-phosphopantothenate + ADP + H(+) [RHEA:16373]
Step 3 of 5: phosphopantothenoylcysteine decarboxylase (EC 4.1.1.36); phosphopantothenate--cysteine ligase (CTP) (EC 6.3.2.5). Genes: coaBC (SAMN04487942_2079, A0A1H8MWK8)
  N-[(R)-4-phosphopantothenoyl]-L-cysteine + H(+) = (R)-4'-phosphopantetheine + CO2 [RHEA:16793]
  (R)-4'-phosphopantothenate + L-cysteine + CTP = N-[(R)-4-phosphopantothenoyl]-L-cysteine + CMP + diphosphate + H(+) [RHEA:19397]
Step 4 of 5: pantetheine-phosphate adenylyltransferase (EC 2.7.7.3). Genes: coaD (SAMN04487942_1368, A0A1H8KVL2)
  (R)-4'-phosphopantetheine + ATP + H(+) = 3'-dephospho-CoA + diphosphate [RHEA:19801]
Step 5 of 5: dephospho-CoA kinase (EC 2.7.1.24). Genes: coaE (SAMN04487942_2074, A0A1H8MWJ8)
  3'-dephospho-CoA + ATP = ADP + CoA + H(+) [RHEA:18245]
